A KEGG organism pathway
Organism: Brevibacillus sedimenti (Prokaryotes > Bacteria > Bacilli > Brevibacillus)
Derived from the reference map by orthology, which does not show that the pathway is active here.
Only part of this genome's gene assignments is listed here.

Reactions:
- UDP-N-acetyl-alpha-D-glucosamine => UDP-N-acetyl-3-(1-carboxyvinyl)-D-glucosamine. Phosphoenolpyruvate + UDP-N-acetyl-alpha-D-glucosamine <=> UDP-N-acetyl-3-(1-carboxyvinyl)-D-glucosamine + Orthophosphate (R00660, EC 2.5.1.7). Catalysed by UDP-N-acetylglucosamine 1-carboxyvinyltransferase: murA (IRT44_04000), IRT44_04265, murA (IRT44_18460).
- UDP-N-acetyl-3-(1-carboxyvinyl)-D-glucosamine => UDP-N-acetylmuramate. UDP-N-acetylmuramate + NAD+ <=> UDP-N-acetyl-3-(1-carboxyvinyl)-D-glucosamine + NADH + H+ (R03191, EC 1.3.1.98). Catalysed by UDP-N-acetylmuramate dehydrogenase: murB (IRT44_18465).
- UDP-N-acetylmuramate => UDP-N-acetylmuramoyl-L-alanine. ATP + UDP-N-acetylmuramate + L-Alanine <=> ADP + Orthophosphate + UDP-N-acetylmuramoyl-L-alanine (R03193, EC 6.3.2.8). Catalysed by UDP-N-acetylmuramate--alanine ligase: IRT44_11510.
- UDP-N-acetylmuramoyl-L-alanine => UDP-N-acetylmuramoyl-L-alanyl-D-glutamate. ATP + UDP-N-acetylmuramoyl-L-alanine + D-Glutamate <=> ADP + Orthophosphate + UDP-N-acetylmuramoyl-L-alanyl-D-glutamate (R02783, EC 6.3.2.9). Catalysed by UDP-N-acetylmuramoylalanine--D-glutamate ligase: IRT44_18480.
- UDP-N-acetylmuramoyl-L-alanyl-gamma-D-glutamyl-L-lysine + D-Alanyl-D-alanine => UDPMurNAc(oyl-L-Ala-D-gamma-Glu-L-Lys-D-Ala-D-Ala). ATP + UDP-N-acetylmuramoyl-L-alanyl-gamma-D-glutamyl-L-lysine + D-Alanyl-D-alanine <=> ADP + Orthophosphate + UDPMurNAc(oyl-L-Ala-D-gamma-Glu-L-Lys-D-Ala-D-Ala) (R04573, EC 6.3.2.10). Catalysed by UDP-N-acetylmuramoyl-tripeptide--D-alanyl-D-alanine ligase: IRT44_12460.
- UDPMurNAc(oyl-L-Ala-D-gamma-Glu-L-Lys-D-Ala-D-Ala) + di-trans,poly-cis-Undecaprenyl phosphate => MurAc(oyl-L-Ala-D-gamma-Glu-L-Lys-D-Ala-D-Ala)-diphospho-undecaprenol. UDPMurNAc(oyl-L-Ala-D-gamma-Glu-L-Lys-D-Ala-D-Ala) + di-trans,poly-cis-Undecaprenyl phosphate <=> UMP + MurAc(oyl-L-Ala-D-gamma-Glu-L-Lys-D-Ala-D-Ala)-diphospho-undecaprenol (R05629, EC 2.7.8.13). Catalysed by phospho-N-acetylmuramoyl-pentapeptide-transferase: IRT44_18485.
- UDP-N-acetylmuramoyl-L-alanyl-D-glutamate => UDP-N-acetylmuramoyl-L-alanyl-gamma-D-glutamyl-meso-2,6-diaminopimelate. ATP + UDP-N-acetylmuramoyl-L-alanyl-D-glutamate + meso-2,6-Diaminoheptanedioate <=> ADP + Orthophosphate + UDP-N-acetylmuramoyl-L-alanyl-gamma-D-glutamyl-meso-2,6-diaminopimelate (R02788, EC 6.3.2.13). Catalysed by UDP-N-acetylmuramoyl-L-alanyl-D-glutamate--2,6-diaminopimelate ligase: IRT44_18490.
- UDP-N-acetylmuramoyl-L-alanyl-gamma-D-glutamyl-meso-2,6-diaminopimelate + D-Alanyl-D-alanine => UDP-N-acetylmuramoyl-L-alanyl-D-glutamyl-6-carboxy-L-lysyl-D-alanyl-D-alanine. ATP + UDP-N-acetylmuramoyl-L-alanyl-gamma-D-glutamyl-meso-2,6-diaminopimelate + D-Alanyl-D-alanine <=> ADP + Orthophosphate + UDP-N-acetylmuramoyl-L-alanyl-D-glutamyl-6-carboxy-L-lysyl-D-alanyl-D-alanine (R04617, EC 6.3.2.10). Catalysed by UDP-N-acetylmuramoyl-tripeptide--D-alanyl-D-alanine ligase: IRT44_12460.
- UDP-N-acetylmuramoyl-L-alanyl-D-glutamyl-6-carboxy-L-lysyl-D-alanyl-D-alanine + di-trans,poly-cis-Undecaprenyl phosphate => Undecaprenyl-diphospho-N-acetylmuramoyl-L-alanyl-D-glutamyl-meso-2,6-diaminopimeloyl-D-alanyl-D-alanine. UDP-N-acetylmuramoyl-L-alanyl-D-glutamyl-6-carboxy-L-lysyl-D-alanyl-D-alanine + di-trans,poly-cis-Undecaprenyl phosphate <=> UMP + Undecaprenyl-diphospho-N-acetylmuramoyl-L-alanyl-D-glutamyl-meso-2,6-diaminopimeloyl-D-alanyl-D-alanine (R05630, EC 2.7.8.13). Catalysed by phospho-N-acetylmuramoyl-pentapeptide-transferase: IRT44_18485.
- UDP-N-acetyl-3-(1-carboxyvinyl)-D-glucosamine => UDP-N-acetylmuramate. UDP-N-acetylmuramate + NADP+ <=> UDP-N-acetyl-3-(1-carboxyvinyl)-D-glucosamine + NADPH + H+ (R03192, EC 1.3.1.98). Catalysed by UDP-N-acetylmuramate dehydrogenase: murB.
- D-Alanine <=> D-Alanyl-D-alanine. ATP + 2 D-Alanine <=> ADP + Orthophosphate + D-Alanyl-D-alanine (R01150, EC 6.3.2.4). Catalysed by D-alanine-D-alanine ligase: IRT44_12455.
- trans,trans-Farnesyl diphosphate => di-trans,poly-cis-Undecaprenyl diphosphate. trans,trans-Farnesyl diphosphate + 8 Isopentenyl diphosphate <=> di-trans,poly-cis-Undecaprenyl diphosphate + 8 Diphosphate (R06447, EC 2.5.1.31). Catalysed by undecaprenyl diphosphate synthase: IRT44_16295.
- di-trans,poly-cis-Undecaprenyl diphosphate => di-trans,poly-cis-Undecaprenyl phosphate. di-trans,poly-cis-Undecaprenyl diphosphate + H2O <=> di-trans,poly-cis-Undecaprenyl phosphate + Orthophosphate (R05627, EC 3.6.1.27). Catalysed by undecaprenyl-diphosphatase: IRT44_08690, IRT44_09680.

Other genes on the map:
- ftsW (IRT44_13435): putative lipid II flippase FtsW [K03588; EC 2.4.99.28]
- spoVE (IRT44_18475): stage V sporulation protein E [K03588; EC 2.4.99.28]
- IRT44_00710: transglycosylase domain-containing protein [K05366; EC 2.4.99.28, 3.4.16.4]
- IRT44_05320: D-alanyl-D-alanine carboxypeptidase [K07258; EC 3.4.16.4]
- IRT44_14020: D-alanyl-D-alanine carboxypeptidase [K07258; EC 3.4.16.4]
- IRT44_14100: D-alanyl-D-alanine carboxypeptidase [K07258; EC 3.4.16.4]
- IRT44_15120: D-alanyl-D-alanine carboxypeptidase [K07258; EC 3.4.16.4]
- vanY (IRT44_16960): VanY-A/VanY-F/VanY-M family D-Ala-D-Ala carboxypeptidase [K07260; EC 3.4.17.14]
- IRT44_17760: M15 family metallopeptidase [K07260; EC 3.4.17.14]
- IRT44_18495: stage V sporulation protein D [K08384]
- IRT44_01070: PBP1A family penicillin-binding protein [K12555; EC 2.4.99.28, 3.4.16.4]
- IRT44_04405: PBP1A family penicillin-binding protein [K21464; EC 2.4.99.28, 3.4.16.4]

This pathway is Peptidoglycan biosynthesis - Brevibacillus sedimenti.
KEGG pathway ased00550
Class: Metabolism > Glycan biosynthesis and metabolism
